(S)-3-hydroxy-3-methylglutaryl-CoA degradation in Olpidium bornovanus

Class: Metabolic intermediate metabolism. Proteins placed by automatic annotation (unreviewed entries).

Sub-pathway: acetoacetate from (S)-3-hydroxy-3-methylglutaryl-CoA
Step 1 of 1: hydroxymethylglutaryl-CoA lyase (EC 4.1.3.4). Genes: BJ554DRAFT_7890 (A0A8H7ZVK2)
  (3S)-3-hydroxy-3-methylglutaryl-CoA = acetoacetate + acetyl-CoA [RHEA:24404]
